Organism: Hordeum vulgare
Source: MapMan bin assignment (PLAZA 5.0)

Genes assigned to this bin (3):
- Horvu_MOREX_1H01G435400
- Horvu_MOREX_3H01G481900
- Horvu_MOREX_4H01G281700

MapMan bin: External stimuli response > pathogen > defense mechanisms > WRKY33-dependent plant immunity > WRKY33-activating protein (SIB)
Identifier: 26.9.3.3.2
Parent bin: External stimuli response > pathogen > defense mechanisms > WRKY33-dependent plant immunity
